Organism: Oceanisphaera arctica. Proteins placed by automatic annotation (unreviewed entries).

Sub-pathway: precorrin-2 from uroporphyrinogen III
Step 1 of 1: uroporphyrinogen-III C-methyltransferase (EC 2.1.1.107); sirohydrochlorin ferrochelatase (EC 4.99.1.4); precorrin-2 dehydrogenase (EC 1.3.1.76). Genes: cysG (UN63_09415, A0A2P5TLU4)
  uroporphyrinogen III + 2 S-adenosyl-L-methionine = precorrin-2 + 2 S-adenosyl-L-homocysteine + H(+) [RHEA:32459]
  siroheme + 2 H(+) = sirohydrochlorin + Fe(2+) [RHEA:24360]
  precorrin-2 + NAD(+) = sirohydrochlorin + NADH + 2 H(+) [RHEA:15613]

Pathway: siroheme biosynthesis (porphyrin-containing compound metabolism) in Oceanisphaera arctica.
